(S)-3-hydroxy-3-methylglutaryl-CoA degradation in Fusarium oligoseptatum

Class: Metabolic intermediate metabolism. Proteins placed by automatic annotation (unreviewed entries).

Sub-pathway: acetoacetate from (S)-3-hydroxy-3-methylglutaryl-CoA
Step 1 of 1: hydroxymethylglutaryl-CoA lyase (EC 4.1.3.4). Genes: CEP52_009757 (A0A428TBJ8), CEP52_005572 (A0A428TXG9), CEP52_004823 (A0A428U1K2)
  (3S)-3-hydroxy-3-methylglutaryl-CoA = acetoacetate + acetyl-CoA [RHEA:24404]
